# Histidine metabolism - Mycolicibacterium celeriflavum
KEGG pathway mcee00340
Organism: Mycolicibacterium celeriflavum (Prokaryotes > Bacteria > Actinomycetota > Mycolicibacterium)
The steps and any description are KEGG's general ones. This genome's genes are matched to them by orthology.
Class: Metabolism > Amino acid metabolism

## Histidine biosynthesis, PRPP => histidine (module M00026, complete in this genome)
(1) 5-Phospho-alpha-D-ribose 1-diphosphate <=> 1-(5-Phospho-D-ribosyl)-ATP. 1-(5-Phospho-D-ribosyl)-ATP + Diphosphate <=> ATP + 5-Phospho-alpha-D-ribose 1-diphosphate (R01071, EC 2.4.2.17). Catalysed by ATP phosphoribosyltransferase: hisG (MCEL_05070).
(2) 1-(5-Phospho-D-ribosyl)-ATP => Phosphoribosyl-AMP. 1-(5-Phospho-D-ribosyl)-ATP + H2O <=> Phosphoribosyl-AMP + Diphosphate (R04035, EC 3.6.1.31). Catalysed by phosphoribosyl-ATP pyrophosphohydrolase: hisE (MCEL_05060).
(3) Phosphoribosyl-AMP => 5-(5-Phospho-D-ribosylaminoformimino)-1-(5-phosphoribosyl)-imidazole-4-carboxamide. Phosphoribosyl-AMP + H2O <=> 5-(5-Phospho-D-ribosylaminoformimino)-1-(5-phosphoribosyl)-imidazole-4-carboxamide (R04037, EC 3.5.4.19). Catalysed by phosphoribosyl-AMP cyclohydrolase: hisI (MCEL_10230).
(4) 5-(5-Phospho-D-ribosylaminoformimino)-1-(5-phosphoribosyl)-imidazole-4-carboxamide <=> N-(5'-Phospho-D-1'-ribulosylformimino)-5-amino-1-(5''-phospho-D-ribosyl)-4-imidazolecarboxamide (R04640, EC 5.3.1.16). Catalysed by phosphoribosyl isomerase A: priA_1 (MCEL_10260).
(5) N-(5'-Phospho-D-1'-ribulosylformimino)-5-amino-1-(5''-phospho-D-ribosyl)-4-imidazolecarboxamide => D-erythro-1-(Imidazol-4-yl)glycerol 3-phosphate. N-(5'-Phospho-D-1'-ribulosylformimino)-5-amino-1-(5''-phospho-D-ribosyl)-4-imidazolecarboxamide + L-Glutamine <=> D-erythro-1-(Imidazol-4-yl)glycerol 3-phosphate + 1-(5'-Phosphoribosyl)-5-amino-4-imidazolecarboxamide + L-Glutamate (R04558, EC 4.3.2.10). Catalysed by imidazole glycerol-phosphate synthase subunit HisF: hisF (MCEL_10240); imidazole glycerol-phosphate synthase subunit HisH: hisH (MCEL_10270).
(6) D-erythro-1-(Imidazol-4-yl)glycerol 3-phosphate => 3-(Imidazol-4-yl)-2-oxopropyl phosphate. D-erythro-1-(Imidazol-4-yl)glycerol 3-phosphate <=> 3-(Imidazol-4-yl)-2-oxopropyl phosphate + H2O (R03457, EC 4.2.1.19). Catalysed by imidazoleglycerol-phosphate dehydratase: hisB (MCEL_10280).
(7) 3-(Imidazol-4-yl)-2-oxopropyl phosphate <=> L-Histidinol phosphate. L-Histidinol phosphate + 2-Oxoglutarate <=> 3-(Imidazol-4-yl)-2-oxopropyl phosphate + L-Glutamate (R03243, EC 2.6.1.9). Catalysed by histidinol-phosphate aminotransferase: MCEL_03580, hisC (MCEL_10290), MCEL_22670, pat (MCEL_34590).
(8) L-Histidinol phosphate => L-Histidinol. L-Histidinol phosphate + H2O <=> L-Histidinol + Orthophosphate (R03013, EC 3.1.3.15). Catalysed by histidinol-phosphatase: MCEL_18980.
(9) L-Histidinol => L-Histidinal. L-Histidinol + NAD+ <=> L-Histidinal + NADH + H+ (R03012, EC 1.1.1.23). Catalysed by histidinol dehydrogenase: hisD (MCEL_10300).
(10) L-Histidinal => L-Histidine. L-Histidinal + H2O + NAD+ <=> L-Histidine + NADH + H+ (R01163, EC 1.1.1.23). Catalysed by histidinol dehydrogenase: hisD.

## Ergothioneine biosynthesis, bacteria, histidine => ergothioneine (module M01062, complete in this genome)
(1) L-Glutamate + L-Cysteine => gamma-L-Glutamyl-L-cysteine. ATP + L-Glutamate + L-Cysteine <=> ADP + Orthophosphate + gamma-L-Glutamyl-L-cysteine (R00894, EC 6.3.2.2). Catalysed by glutamate---cysteine ligase: egtA (MCEL_35660).
(2) New starting compound: L-Histidine => Hercynine. L-Histidine + 3 S-Adenosyl-L-methionine + H+ <=> Hercynine + 3 S-Adenosyl-L-homocysteine (R01169, EC 2.1.1.44). Catalysed by L-histidine Nalpha-methyltransferase: egtD (MCEL_35690).
(3) gamma-L-Glutamyl-L-cysteine + Hercynine => gamma-L-Glutamyl-S-(hercyn-2-yl)-L-cysteine S-oxide. Hercynine + gamma-L-Glutamyl-L-cysteine + Oxygen <=> gamma-L-Glutamyl-S-(hercyn-2-yl)-L-cysteine S-oxide + H2O (R11013, EC 1.14.99.50). Catalysed by gamma-glutamyl hercynylcysteine S-oxide synthase: egtB (MCEL_35670).
(4) gamma-L-Glutamyl-S-(hercyn-2-yl)-L-cysteine S-oxide => S-(Hercyn-2-yl)-L-cysteine S-oxide. gamma-L-Glutamyl-S-(hercyn-2-yl)-L-cysteine S-oxide + H2O <=> S-(Hercyn-2-yl)-L-cysteine S-oxide + L-Glutamate (R11021, EC 3.5.1.118). Catalysed by gamma-glutamyl hercynylcysteine S-oxide hydrolase: egtC (MCEL_35680).
(5) S-(Hercyn-2-yl)-L-cysteine S-oxide => Ergothioneine. S-(Hercyn-2-yl)-L-cysteine S-oxide + Reduced acceptor <=> Ergothioneine + Pyruvate + Ammonia + Acceptor (R11023, EC 4.4.1.36). Catalysed by hercynylcysteine S-oxide lyase: egtE (MCEL_35700).

## Further reactions
  Imidazole-4-acetaldehyde => Imidazole-4-acetate. Imidazole-4-acetaldehyde + NAD+ + H2O <=> Imidazole-4-acetate + NADH + H+ (R04065, EC 1.2.1.3). Catalysed by aldehyde dehydrogenase (NAD+): MCEL_00320, MCEL_08730, MCEL_15060, MCEL_15700, MCEL_17630, MCEL_30000, MCEL_32900, MCEL_39210, MCEL_41520.
  N-Methylhistamine => Methylimidazole acetaldehyde. N-Methylhistamine + H2O + Oxygen <=> Methylimidazole acetaldehyde + Ammonia + Hydrogen peroxide (R04674, EC 1.4.3.4). Catalysed by monoamine oxidase: MCEL_19450, aofH (MCEL_21670), MCEL_24210.

## Compounds on the reference map, across all species
L-Glutamate; 2-Oxoglutarate; L-Aspartate; 5-Phospho-alpha-D-ribose 1-diphosphate; L-Histidine; Carnosine; Histamine; N-Formimino-L-glutamate; Urocanate; L-Histidinol; N-Formyl-L-aspartate; N-Formyl-L-glutamate; L-Histidinol phosphate; N(pi)-Methyl-L-histidine; beta-Alanyl-N(pi)-methyl-L-histidine; 3-(Imidazol-4-yl)-2-oxopropyl phosphate; L-Histidinal; 1-(5-Phospho-D-ribosyl)-ATP; Phosphoribosyl-AMP; Imidazole-4-acetate; Imidazol-5-yl-pyruvate; N-Formimino-L-aspartate; 4-Imidazolone-5-propanoate; 1-(5-Phosphoribosyl)imidazole-4-acetate; D-erythro-1-(Imidazol-4-yl)glycerol 3-phosphate; 1-(5'-Phosphoribosyl)-5-amino-4-imidazolecarboxamide; 5-(5-Phospho-D-ribosylaminoformimino)-1-(5-phosphoribosyl)-imidazole-4-carboxamide; N-(5'-Phospho-D-1'-ribulosylformimino)-5-amino-1-(5''-phospho-D-ribosyl)-4-imidazolecarboxamide; N-Methylhistamine; Imidazole-4-acetaldehyde; (1-Ribosylimidazole)-4-acetate; 4-Imidazolone-5-acetate; 4-(beta-Acetylaminoethyl)imidazole; Hydantoin-5-propionate; Imidazole lactate; Ergothioneine; Thiourocanic acid; 4-Oxoglutaramate; Hercynine; Methylimidazole acetaldehyde; Methylimidazoleacetic acid; N-Carbamyl-L-glutamate; Isoglutamine; Formylisoglutamine; Dihydrourocanate; S-(Hercyn-2-yl)-L-cysteine S-oxide; gamma-L-Glutamyl-S-(hercyn-2-yl)-L-cysteine S-oxide

## Modules complete in this genome
  Histidine biosynthesis, PRPP => histidine (M00026)
  Ergothioneine biosynthesis, bacteria, histidine => ergothioneine (M01062)

## Related pathways
  Pentose phosphate pathway; Purine metabolism; Alanine, aspartate and glutamate metabolism
